Pyridoxal 5'-phosphate biosynthesis in Gordonia otitidis NBRC 100426

Class: Cofactor biosynthesis. Proteins placed by automatic annotation (unreviewed entries).

Member: pyridoxal 5'-phosphate synthase (glutamine hydrolyzing) (EC 4.3.3.6). Genes: pdxS (GOOTI_135_00070, H5TNJ7)
  aldehydo-D-ribose 5-phosphate + D-glyceraldehyde 3-phosphate + L-glutamine = pyridoxal 5'-phosphate + L-glutamate + phosphate + 3 H2O + H(+) [RHEA:31507]
Member: pyridoxal 5'-phosphate synthase (glutamine hydrolyzing) (EC 4.3.3.6); glutaminase (EC 3.5.1.2). Genes: pdxT (GOOTI_135_00120, H5TNK2)
  aldehydo-D-ribose 5-phosphate + D-glyceraldehyde 3-phosphate + L-glutamine = pyridoxal 5'-phosphate + L-glutamate + phosphate + 3 H2O + H(+) [RHEA:31507]
  L-glutamine + H2O = L-glutamate + NH4(+) [RHEA:15889]
